Organism: Pedobacter ginsengisoli. Proteins placed by automatic annotation (unreviewed entries).

Sub-pathway: L-alanine and anthranilate from L-kynurenine
Step 1 of 1: kynureninase (EC 3.7.1.3). Genes: kynU (CPT03_08985, A0A2D1U4T5)
  3-hydroxy-L-kynurenine + H2O = 3-hydroxyanthranilate + L-alanine + H(+) [RHEA:25143]
  L-kynurenine + H2O = anthranilate + L-alanine + H(+) [RHEA:16813]

Pathway: L-kynurenine degradation (amino-acid degradation) in Pedobacter ginsengisoli.
